Polypeptide chain elongation in Oryza sativa Japonica Group

Class: Protein biosynthesis. Proteins placed by automatic annotation (unreviewed entries).

Other members. Genes: B7E2R2, B7E459, Os12g0115900 (Q2QYK4), Os11g0116400 (Q2RBC6)
